Organism: Parasporobacterium paucivorans DSM 15970. Proteins placed by automatic annotation (unreviewed entries).

Sub-pathway: spermidine from putrescine
Step 1 of 1: spermidine synthase (EC 2.5.1.16). Genes: speE (SAMN02745691_00167, A0A1M6AHA2)
  S-adenosyl 3-(methylsulfanyl)propylamine + putrescine = S-methyl-5'-thioadenosine + spermidine + H(+) [RHEA:12721]

Pathway: spermidine biosynthesis (amine and polyamine biosynthesis) in Parasporobacterium paucivorans DSM 15970.
